Carbohydrate-active enzymes of one genome, by CAZy family (locus or protein name [GenBank protein]).
Glycoside Hydrolases (GH) in 48 proteins; GlycosylTransferases (GT) in 42 proteins; Polysaccharide Lyases (PL) in 2 proteins; Carbohydrate Esterases (CE) in 7 proteins; Carbohydrate-Binding Modules (CBM) in 8 proteins

GH1 (3): D3F09_15765 [QEZ42671.1]; D3F09_17090 [QEZ40766.1]; D3F09_08775 [QEZ39270.1]
GH2 (3): D3F09_18365 [QEZ40995.1]; D3F09_01855 [QEZ38032.1]; D3F09_09095 [QEZ39323.1]
GH3 (2): D3F09_12340 (BglX) [QEZ39904.1]; D3F09_05925 [QEZ38764.1]
GH4 (3): D3F09_24515 [QEZ42082.1]; D3F09_22035 [QEZ41652.1]; D3F09_10035 [QEZ39498.1]
GH8 (1): D3F09_20775 [QEZ41431.1]
GH13 (3): D3F09_11075 [QEZ39689.1]; D3F09_21030 [QEZ41475.1]; D3F09_25670 (TreC) [QEZ42272.1]
GH23 (4): D3F09_27210 [QEZ42535.1]; D3F09_14800 [QEZ40362.1]; D3F09_17415 [QEZ40827.1]; D3F09_06670 [QEZ38898.1]
GH23+CBM50+CBM50 (1): D3F09_01115 [QEZ37900.1]
GH24 (4): D3F09_26890 [QEZ42479.1]; D3F09_07695 [QEZ39075.1]; D3F09_09795 [QEZ39452.1]; D3F09_06190 [QEZ38814.1]
GH25 (1): D3F09_12180 [QEZ39875.1]
GH31 (3): D3F09_23065 [QEZ41829.1]; D3F09_21525 [QEZ41569.1]; D3F09_04330 [QEZ38471.1]
GH32 (1): D3F09_13820 [QEZ40184.1]
GH37 (2): D3F09_20700 [QEZ41419.1]; D3F09_06720 [QEZ38907.1]
GH63 (1): D3F09_18385 [QEZ40999.1]
GH73 (1): D3F09_05785 (FlgJ) [QEZ38736.1]
GH77 (1): D3F09_20040 [QEZ41299.1]
GH102 (1): D3F09_16505 [QEZ40663.1]
GH103 (1): D3F09_15690 [QEZ40519.1]
GH104 (2): D3F09_13625 [QEZ40146.1]; D3F09_15000 [QEZ40400.1]
GH127 (1): D3F09_21105 [QEZ41489.1]
GH186 (2): D3F09_05625 (MdoG) [QEZ42585.1]; D3F09_08100 [QEZ39150.1]
GHnc (3): D3F09_21025 [QEZ41474.1]; D3F09_16765 [QEZ40708.1]; D3F09_05875 (YceG) [QEZ38754.1]
GT2 (9): D3F09_13025 [QEZ40031.1]; D3F09_11980 (WcaA) [QEZ39838.1]; D3F09_20785 [QEZ41433.1]; D3F09_21285 [QEZ41522.1]; D3F09_11960 (WcaE) [QEZ39834.1]; D3F09_11835 [QEZ39811.1]; D3F09_05505 (PgaC) [QEZ38685.1]; D3F09_05630 (MdoH) [QEZ38705.1]; D3F09_01940 [QEZ38046.1]
GT4 (6): D3F09_11935 (WcaI) [QEZ39829.1]; D3F09_11905 (WcaL) [QEZ39823.1]; D3F09_11850 [QEZ39814.1]; D3F09_21350 [QEZ41535.1]; D3F09_11830 [QEZ39810.1]; D3F09_11970 (WcaC) [QEZ39836.1]
GT5 (1): D3F09_20110 [QEZ41311.1]
GT8 (3): D3F09_21325 [QEZ41530.1]; D3F09_21335 [QEZ41532.1]; D3F09_21340 [QEZ41533.1]
GT9 (3): D3F09_21310 (RfaC) [QEZ41527.1]; D3F09_21355 (RfaQ) [QEZ41536.1]; D3F09_21305 [QEZ41526.1]
GT19 (1): D3F09_00965 [QEZ37877.1]
GT20 (1): D3F09_10900 [QEZ39660.1]
GT25 (1): D3F09_21320 [QEZ41529.1]
GT26 (1): D3F09_22610 [QEZ41752.1]
GT28 (1): D3F09_00485 (MurG) [QEZ37786.1]
GT30 (1): D3F09_21360 [QEZ41537.1]
GT35 (2): D3F09_20105 [QEZ41310.1]; D3F09_20045 [QEZ41300.1]
GT51 (4): D3F09_19030 [QEZ41114.1]; D3F09_19910 [QEZ41277.1]; D3F09_14605 [QEZ40324.1]; D3F09_00795 [QEZ37845.1]
GT56 (1): D3F09_22600 [QEZ41750.1]
GT83 (1): D3F09_13040 [QEZ40034.1]
GT107+GT107 (1): D3F09_17645 [QEZ40862.1]
GT119 (2): D3F09_03340 (RodA) [QEZ38300.1]; D3F09_00480 [QEZ37785.1]
GT120 (1): D3F09_22605 [QEZ41751.1]
GT121 (1): D3F09_21315 [QEZ41528.1]
GTnc (1): D3F09_02945 [QEZ38226.1]
PL9 (1): D3F09_25940 [QEZ42315.1]
PL22 (1): D3F09_25960 [QEZ42319.1]
CE4+GH153 (1): D3F09_05510 (PgaB) [QEZ38686.1]
CE8 (1): D3F09_04060 [QEZ38420.1]
CE9 (2): D3F09_18680 (NagA) [QEZ41049.1]; D3F09_03505 [QEZ38326.1]
CE11 (1): D3F09_00515 [QEZ37792.1]
CEnc (2): D3F09_26240 [QEZ42368.1]; D3F09_10030 [QEZ39497.1]
CBM34+GH13 (1): D3F09_02170 [QEZ38083.1]
CBM48+GH13 (2): D3F09_20120 [QEZ41313.1]; D3F09_20125 (GlgB) [QEZ41314.1]
CBM50 (4): D3F09_15495 (LysM) [QEZ40485.1]; D3F09_10705 (MepM) [QEZ39624.1]; D3F09_16900 [QEZ40729.1]; D3F09_15880 (NlpD) [QEZ40552.1]

The entry described above is Escherichia coli 15.TR.026_OXA.